Organism: Oryza nivara
Source: PlantRegMap
Method: promoter scan with the factor's binding motif, no further support

Genes with the motif in their promoter (185):
ONIVA08G08770, ONIVA09G06490, ONIVA02G17690, ONIVA10G18610, ONIVA05G25470, ONIVA12G14260, ONIVA05G19690, ONIVA02G34050, ONIVA09G09750, ONIVA08G05040, ONIVA07G20590, ONIVA05G02820, ONIVA06G13750, ONIVA06G24310, ONIVA09G20260, ONIVA01G08440, ONIVA03G33760, ONIVA02G04710, ONIVA04G22450, ONIVA03G20310, ONIVA05G22420, ONIVA12G07340, ONIVA04G18150, ONIVA03G30220, ONIVA06G09650,
ONIVA01G04790, ONIVA04G17150, ONIVA09G01950, ONIVA08G14750, ONIVA08G14800, ONIVA12G18390, ONIVA01G06150, ONIVA03G30210, ONIVA04G20220, ONIVA01G29770, ONIVA01G01940, ONIVA01G22720, ONIVA06G03860, ONIVA06G11120, ONIVA02G33940, ONIVA05G13890, ONIVA02G15910, ONIVA08G01650, ONIVA01G11790, ONIVA07G00590, ONIVA03G30680, ONIVA08G14740, ONIVA01G01950, ONIVA01G35100, ONIVA06G02080,
ONIVA12G02940, ONIVA07G21110, ONIVA01G04600, ONIVA05G09820, ONIVA09G20130, ONIVA11G22190, ONIVA06G18790, ONIVA05G30080, ONIVA11G06420, ONIVA07G21320, ONIVA02G18580, ONIVA02G02670, ONIVA08G05100, ONIVA11G18740, ONIVA04G15230, ONIVA07G04340, EPlONIG00000000409, ONIVA08G01590, ONIVA06G28100, ONIVA03G36640, ONIVA12G00830, ONIVA03G36690, ONIVA08G21250, ONIVA01G44490, ONIVA09G03120,
ONIVA12G03100, ONIVA11G20200, ONIVA04G08670, ONIVA08G17420, ONIVA05G22300, ONIVA03G13120, ONIVA06G07380, ONIVA06G09320, ONIVA06G03690, ONIVA03G40220, ONIVA01G47030, ONIVA11G09950, ONIVA11G12130, ONIVA03G30050, ONIVA01G26150, ONIVA08G13080, ONIVA07G01770, ONIVA08G03730, ONIVA01G11230, ONIVA01G04610, ONIVA02G34270, ONIVA02G33530, ONIVA04G19460, ONIVA01G02870, ONIVA05G17510,
ONIVA12G10560, ONIVA01G11500, ONIVA05G28850, ONIVA02G36630, ONIVA01G26090, ONIVA04G07200, ONIVA01G25360, ONIVA06G02660, ONIVA06G25920, ONIVA06G20630, ONIVA05G12980, ONIVA02G04420, ONIVA10G14310, ONIVA09G13210, ONIVA12G06140, ONIVA10G01130, ONIVA01G36480, ONIVA04G10820, ONIVA07G15060, ONIVA02G34400, ONIVA06G14210, ONIVA10G16780, ONIVA01G29300, ONIVA11G20300, ONIVA04G13230,
ONIVA03G14770, ONIVA12G15740, ONIVA02G33950, ONIVA01G10940, ONIVA09G17230, ONIVA08G12330, ONIVA03G17020, ONIVA02G39690, ONIVA08G20270, ONIVA11G09740, ONIVA08G09380, ONIVA05G17450, ONIVA02G24660, ONIVA05G25090, ONIVA04G24290, ONIVA10G01730, ONIVA04G23320, ONIVA04G19290, ONIVA09G03490, ONIVA02G09680, ONIVA03G36080, ONIVA05G10680, ONIVA03G10440, ONIVA10G16290, ONIVA03G01600,
ONIVA05G23060, ONIVA05G02070, ONIVA11G17410, ONIVA03G11760, ONIVA01G20910, ONIVA07G14580, ONIVA07G26430, ONIVA03G13950, ONIVA07G11320, ONIVA10G13090, ONIVA11G04870, ONIVA05G24160, EPlONIG00000000180, ONIVA05G10990, ONIVA04G17160, ONIVA07G18530, ONIVA03G40060, ONIVA07G02800, ONIVA07G05570, ONIVA09G05350, ONIVA08G25230, ONIVA02G05770, ONIVA02G15890, ONIVA12G06560, ONIVA10G08180,
ONIVA04G11850, ONIVA12G16640, ONIVA01G30690, ONIVA03G16360, ONIVA04G11970, ONIVA12G17750, ONIVA06G15930, ONIVA07G16160, ONIVA11G12460, ONIVA01G26250

Regulon: ONIVA06G01160 targets
